Nucleotide metabolism > purines > salvage pathway > adenine phosphoribosyltransferase
Tripterygium wilfordii, MapMan bin assignment (PLAZA 5.0)

Identifier: 6.1.3.1
Parent bin: Nucleotide metabolism > purines > salvage pathway

Genes assigned to this bin (7):
- TWI12G0859
- TWI32G1160
- TWI81G0477
- TWI56G1486
- TWI34G0301
- TWI12G1476
- TWI60G1127
